Thymidylate biosynthesis in Tolypothrix sp. PCC 7601

Genome GCF_025677855.1 (Cyanobacteriota); 2 of 7 orthologous groups present.

- Dcd, dCTP deaminase (COG0717; EC 3.5.4.13): HG267_RS09770 (WP_045870119.1, 189 aa)
  dCTP + H2O + H(+) = dUTP + NH4(+)
- Tmk, Thymidylate kinase (COG0125; EC 2.7.4.9): HG267_RS06005 (WP_045871603.1, 273 aa), HG267_RS06010 (WP_045871604.1, 505 aa), HG267_RS35700 (WP_045873967.1, 219 aa)
  dTMP + ATP = dTDP + ADP
Not found in this genome: NrdD (COG1328), Dut (COG0756), Dut2 (COG4508), ThyA (COG0207), ThyX (COG1351)
